L-proline biosynthesis in Leptospira jelokensis

Class: Amino-acid biosynthesis. Proteins placed by automatic annotation (unreviewed entries).

Sub-pathway: L-glutamate 5-semialdehyde from L-glutamate
Step 1 of 2: glutamate 5-kinase (EC 2.7.2.11). Genes: proB (EHQ62_03120, A0A4Z1A2Z0)
  L-glutamate + ATP = L-glutamyl 5-phosphate + ADP [RHEA:14877]
Step 2 of 2: glutamate-5-semialdehyde dehydrogenase (EC 1.2.1.41). Genes: proA (EHQ62_03115, A0A4Z0ZVP2)
  L-glutamate 5-semialdehyde + phosphate + NADP(+) = L-glutamyl 5-phosphate + NADPH + H(+) [RHEA:19541]

Sub-pathway: L-proline from L-glutamate 5-semialdehyde
Step 1 of 1: pyrroline-5-carboxylate reductase (EC 1.5.1.2). Genes: proC (EHQ62_05680, A0A4Z0ZUV2)
  L-proline + NAD(+) = (S)-1-pyrroline-5-carboxylate + NADH + 2 H(+) [RHEA:14105]
  L-proline + NADP(+) = (S)-1-pyrroline-5-carboxylate + NADPH + 2 H(+) [RHEA:14109]
